MapMan bin: Lipid metabolism > lipid droplet-associated activities > peroxygenase (CALEOSIN/CLO/PXG)
Species: Oryza sativa Kitaake
Database: MapMan bin assignment (PLAZA 5.0)
Identifier: 5.9.3
Parent bin: Lipid metabolism > lipid droplet-associated activities

Genes assigned to this bin (9):
- OsKitaake02g323700
- OsKitaake04g194000
- OsKitaake03g094000
- OsKitaake06g103400
- OsKitaake02g323900
- OsKitaake02g323800
- OsKitaake06g103200
- OsKitaake04g193900
- OsKitaake06g103300
